CRISPR-Cas system in Thermoactinomyces vulgaris 2H

Genome GCF_005886755.1 (Bacilli); 3 of 46 orthologous groups present.

- Cas4, CRISPR/Cas system-associated exonuclease Cas4, RecB family (COG1468): FA954_RS08145 (WP_062842985.1, 160 aa)
- Cas6, CRISPR/Cas system endoribonuclease Cas6, RAMP superfamily (COG1583): FA954_RS04370 (WP_037995566.1, 248 aa)
- Cmr6, CRISPR/Cas system CMR subunit Cmr6, Cas7 group, RAMP superfamily (COG1604): FA954_RS10095 (WP_175413194.1, 247 aa)
Not found in this genome: Cas3 (COG1203), Csm5 (COG1332), Cmr4 (COG1336), Csm3 (COG1337), Cas2 (COG1343), Cas10 (COG1353), Cmr1 (COG1367), Csm2 (COG1421), Csx1 (COG1517), Cas1 (COG1518), Csm4 (COG1567), Cas5 (COG1688), Cmr3 (COG1769), Cas7 (COG1857), Cas3 (COG2254), Cmr5 (COG3337), Csa3 (COG3415), Cas9 (COG3513), Cas7 (COG3649), Csm6 (COG4006), Cas4 (COG4343), Cas6a (COG5551), Cas10d (COG5930), Cas12a (COG5931), Cas3f (COG5932), Cas5f (COG5933), Cas6e (COG5934), Cas6f (COG5935), Cas7f (COG5936), Cas8a4 (COG5937), Cas8b1 (COG5938), Cas8b2 (COG5939), Cas8b3 (COG5940), Cas8c (COG5941), Cas8e (COG5942), Cas8f (COG5943), Cas8g1 (COG5944), Csb1gr7 (COG5945), Csb5gr5 (COG5946), Csc1gr5 (COG5947), Csc2gr7 (COG5948), Cse2gr11 (COG5949), Csx10gr5 (COG5950)
